Organism: Oryza sativa Kitaake
Source: MapMan bin assignment (PLAZA 5.0)

Protein (2):
OsKitaake01g406000, OsKitaake02g138300

Protein (1):
OsKitaake01g002300

Deubiquitinase (4):
OsKitaake01g341200, OsKitaake12g132300, OsKitaake07g042600, OsKitaake11g173500

Factor (1):
OsKitaake02g131100

MapMan bin: DNA damage response > nucleotide excision repair (NER) > transcription-coupled nucleotide excision repair (TC-NER)
Identifier: 14.6.2
Parent bin: DNA damage response > nucleotide excision repair (NER)
Child terms with annotated genes: DNA damage response > nucleotide excision repair (NER) > transcription-coupled nucleotide excision repair (TC-NER) > DNA repair protein (CSA) (2); DNA damage response > nucleotide excision repair (NER) > transcription-coupled nucleotide excision repair (TC-NER) > DNA repair protein (CSB/ERCC6) (1); DNA damage response > nucleotide excision repair (NER) > transcription-coupled nucleotide excision repair (TC-NER) > deubiquitinase (UBP12-13) (4); DNA damage response > nucleotide excision repair (NER) > transcription-coupled nucleotide excision repair (TC-NER) > DNA repair factor (UVSSA) (1)
